# Cell cycle organisation > cytokinesis > phragmoplast microtubule organization > microtubule-associated protein (MAP65-2)

Organism: Spirodela polyrhiza
Source: MapMan bin assignment (PLAZA 5.0)

Genes assigned to this bin (2):
- Spipo10G0027500
- Spipo28G0002600

Identifier: 13.4.3.6
Parent bin: Cell cycle organisation > cytokinesis > phragmoplast microtubule organization
